4 hydroxyphenylacetate catabolism in Arthrobacter luteolus NBRC 107841
Subsystem of EMBL GEMs Arthrobacter luteolus NBRC 107841, a genome-scale metabolic model of Arthrobacter luteolus NBRC 107841. It holds 7 reactions and 8 genes.
The model file names no subsystems; reactions are grouped by the subsystem or pathway that their identifiers have in BiGG, VMH, KEGG or MetaCyc, so a group may be only a fragment of its pathway.

- FADH2 + O2 + 4-Hydroxyphenylacetate => FAD + H2O + 3-4-Dihydroxyphenylacetate in the cytosol. 4 hydroxyphenylacetate 3 monooxygenase FADH2 (EC 1.14.14.9), encoded by WP_066299999.1 or WP_083521810.1.
- O2 + 3-4-Dihydroxyphenylacetate => H+ + 2-Hydroxy-5-carboxymethylmuconate-Semialdehyde in the cytosol. 3 4 dihydroxyphenylacetate 2 3 dioxygenase (EC 1.13.11.15), no gene assigned.
- H2O + NAD+ + 2-Hydroxy-5-carboxymethylmuconate-Semialdehyde => 2 H+ + NADH + 5-Carboxymethyl-2-hydroxymuconate in the cytosol. 4 carboxy 2 hydroxymuconate 6 semialdehyde dehydrogenase (EC 1.2.1.60), encoded by WP_066296015.1 or WP_066302282.1.
- H+ + NADH + O2 + 4-Hydroxyphenylacetate => H2O + NAD+ + 3-4-Dihydroxyphenylacetate in the cytosol. 4 hydroxyphenylacetate 3 monooxygenase nadh (EC 1.14.14.9), encoded by WP_066299999.1 or WP_066302246.1 or WP_083521810.1 or (WP_066302246.1 and WP_083521810.1).
- H+ + 5-Carboxy-2-oxohept-3-enedioate => CO2 + 2-Hydroxyhepta-2-4-dienedioate in the cytosol. 5 carboxy 2 oxohept 3 enedioate decarboxylation, encoded by WP_066303491.1.
- H2O + 2-Hydroxyhepta-2-4-dienedioate => 4-Hydroxy-2-ketopimelate in the cytosol. 2hh24dd hydratase, encoded by WP_066298570.1.
- 4-Hydroxy-2-ketopimelate => Pyruvate + Succinic semialdehyde in the cytosol. 4h2kpi Lyase (EC 4.1.2.52), encoded by WP_066298573.1.

Genes: WP_066298570.1, WP_066298573.1, WP_066299999.1, WP_083521810.1, WP_066296015.1, WP_066302282.1, WP_066302246.1, WP_066303491.1